MapMan bin: Phytohormone action > signalling peptides > NCRP (non-cysteine-rich-peptide) category > CLE-TDIF-peptide activity > TDIF-peptide receptor (PXY)
Species: Medicago truncatula
Database: MapMan bin assignment (PLAZA 5.0)
Identifier: 11.10.1.9.2
Parent bin: Phytohormone action > signalling peptides > NCRP (non-cysteine-rich-peptide) category > CLE-TDIF-peptide activity

Genes assigned to this bin (2):
- Medtr4g036575
- Medtr4g036505
